One subsystem of KBase model GCF_001310255.1, a genome-scale metabolic model of Brevundimonas sp. DS20: 3 reactions and 2 genes.
The model file names no subsystems; reactions are grouped by the subsystem or pathway that their identifiers have in BiGG, VMH, KEGG or MetaCyc, so a group may be only a fragment of its pathway.

- APS + trdrd -> AMP + H+ + Sulfite + trdox in the cytosol. AMP,sulfite:thioredoxin-disulfide oxidoreductase(adenosine-5'-phosphosulfate-forming) (EC 1.8.4.10), encoded by JL11_RS15180.
- 3 H2O + 3 NADP + H2S <-> 3 NADPH + 3 H+ + Sulfite in the cytosol. hydrogen-sulfide:NADP+ oxidoreductase (EC 1.8.1.2, 1.8.2.2), encoded by JL11_RS15185.
- 3-phosphoadenylylsulfate + trdrd -> Adenosine 3-5-bisphosphate + H+ + Sulfite + trdox in the cytosol. adenosine 3',5'-bisphosphate,sulfite:oxidized-thioredoxin oxidoreductase (3'-phosphoadenosine-5'-phosphosulfate -forming) (EC 1.8.4.8), encoded by JL11_RS15180.

Subsystem: Sulfur metabolism